KBase model GCF_000018365.1: Lysine degradation
Organism: Thermococcus onnurineus NA1
4 reactions and 3 genes.
The model file names no subsystems; reactions are grouped by the subsystem or pathway that their identifiers have in BiGG, VMH, KEGG or MetaCyc, so a group may be only a fragment of its pathway.

- 2-Oxo-6-aminocaproate -> H2O + H+ + delta1-Piperideine-2-carboxylate in the cytosol. 6-Amino-2-oxohexanoate cyclation, no gene assigned. KEGG R04175.
- L-Lysine <-> L-beta-Lysine in the cytosol. L-Lysine 2,3-aminomutase (EC 5.4.3.2), encoded by TON_RS06435. KEGG R00461.
- NADH + H+ + Crotonyl-CoA -> NAD + Butyryl-CoA in the cytosol. Butanoyl-CoA:(acceptor) 2,3-oxidoreductase (EC 1.3.1.44, 1.3.8.1), encoded by TON_RS02320. KEGG R01171.
- H2O + NAD + Saccharopine <-> NADH + L-Glutamate + H+ + 2-Aminoadipate 6-semialdehyde in the cytosol. N6-(L-1,3-Dicarboxypropyl)-L-lysine:NAD+ oxidoreductase (EC 1.5.1.9), encoded by TON_RS02235. KEGG R02313.

Genes: TON_RS06435, TON_RS02320, TON_RS02235